# Palm
Organism: Mus musculus (translated from human by orthology)
Identifier: Q9Z0P4
Protein name: Paralemmin-1

Regulation collected from pathway and interaction resources:
- Ar (Androgen receptor) regulates transcription of Palm [HTRIdb; PMID 20610535]